AGORA2 Comamonas terrigena FDAARGOS 394 pRIID 98: Ascorbate and aldarate metabolism
Organism: Comamonas terrigena FDAARGOS 394 pRIID 98
4 reactions and 3 genes.

reaction | equation | compartment | EC | gene rule | PMID
galactarate dehydratase | D-Galactarate => 5-Dehydro-4-deoxy-D-glucarate + H2O | cytosol | 4.2.1.42 | CRM82_RS04600 | -
5-Dehydro-4-deoxy-D-glucarate hydro-lyase (decarboxylating), irreversible | 5-Dehydro-4-deoxy-D-glucarate + H+ => 2,5-Dioxopentanoate + CO2 + H2O | cytosol | - | CRM82_RS04585 | -
glucarate dehydratase | D-glucarate(2-) => 5-Dehydro-4-deoxy-D-glucarate + H2O | cytosol | 4.2.1.40 | CRM82_RS04570 | -
D-glucarate hydro-lyase | D-glucarate(2-) => 2-Dehydro-3-deoxy-D-glucarate + H2O | cytosol | 4.2.1.40 | CRM82_RS04570 | -

Genes: CRM82_RS04585, CRM82_RS04600, CRM82_RS04570